Gluconeogenesis in Laribacter hongkongensis HLHK9

Genome GCF_000021025.1 (Betaproteobacteria); 3 of 6 orthologous groups present.

- PpsA, Phosphoenolpyruvate synthase/pyruvate phosphate dikinase (COG0574; EC 2.7.9.1;EC 2.7.9.2): LHK_RS12160 (WP_012698110.1, 794 aa)
- Fbp, Fructose-1,6-bisphosphatase (COG0158; EC 3.1.3.11): LHK_RS09640 (WP_012697590.1, 333 aa)
- SuhB, Archaeal fructose-1,6-bisphosphatase (COG0483; EC 3.1.3.11): LHK_RS00040 (WP_034985459.1, 264 aa), LHK_RS01645 (WP_012695832.1, 262 aa)
Not found in this genome: PckA (COG1866), PckG (COG1274), FbpC (COG3855)
